GMP biosynthesis in Rheinheimera pacifica

Class: Purine metabolism. Proteins placed by automatic annotation (unreviewed entries).

Sub-pathway: GMP from XMP (L-Gln route)
Step 1 of 1: GMP synthase (glutamine-hydrolyzing) (EC 6.3.5.2). Genes: guaA (SAMN05660691_00401, A0A1H6JK86)
  XMP + L-glutamine + ATP + H2O = GMP + L-glutamate + AMP + diphosphate + 2 H(+) [RHEA:11680]
